phaeogem Aureococcus anophagefferens: taurine biosynthesis I
Organism: Aureococcus anophagefferens
5 reactions and 3 genes.

1. L-Cysteine:oxygen oxidoreductase
   dioxygen + L-cysteine => H+ + 3-sulfino-L-alanine  (cytosol)
   Genes: EGB03616

2. rxn01758
   3-sulfino-L-alanine + H2O + NAD+ => L-cysteate + NADH + H+  (cytosol)

3. 3-Sulfoalanine carboxy-lyase
   H+ + L-cysteate => taurine + CO2  (cytosol)
   Genes: (EGB02686) or (EGB02687)

4. 3-Sulfino-L-alanine carboxy-lyase
   H+ + 3-sulfino-L-alanine => hypotaurine + CO2  (cytosol)
   Genes: (EGB02686) or (EGB02687)

5. hypotaurine:NAD+ oxidoreductase
   hypotaurine + H2O + NAD+ => taurine + NADH + H+  (cytosol)

Genes: EGB02686, EGB02687, EGB03616